TTC21B: predicted functional interactions
Reactome functional interaction network. Organism: Homo sapiens.

- TTC21B has a predicted functional interaction (classifier score) with CCDC40 (0.89).